L-histidine biosynthesis in Methanothrix thermoacetophila PT

Class: Amino-acid biosynthesis. Proteins placed by automatic annotation (unreviewed entries).

Sub-pathway: L-histidine from 5-phospho-alpha-D-ribose 1-diphosphate
Step 1 of 9: ATP phosphoribosyltransferase (EC 2.4.2.17). Genes: hisG (Mthe_0080, A0B5A8)
  1-(5-phospho-beta-D-ribosyl)-ATP + diphosphate = 5-phospho-alpha-D-ribose 1-diphosphate + ATP [RHEA:18473]
Step 5 of 9: imidazole glycerol-phosphate synthase (EC 4.3.2.10). Genes: hisF (Mthe_1430, A0B931), hisF (Mthe_1506, A0B9A4)
  5-[(5-phospho-1-deoxy-D-ribulos-1-ylimino)methylamino]-1-(5-phospho-beta-D-ribosyl)imidazole-4-carboxamide + L-glutamine = D-erythro-1-(imidazol-4-yl)glycerol 3-phosphate + 5-amino-1-(5-phospho-beta-D-ribosyl)imidazole-4-carboxamide + L-glutamate + H(+) [RHEA:24793]
Step 5 of 9: imidazole glycerol-phosphate synthase (EC 4.3.2.10); glutaminase (EC 3.5.1.2). Genes: hisH (Mthe_1507, A0B9A5)
  5-[(5-phospho-1-deoxy-D-ribulos-1-ylimino)methylamino]-1-(5-phospho-beta-D-ribosyl)imidazole-4-carboxamide + L-glutamine = D-erythro-1-(imidazol-4-yl)glycerol 3-phosphate + 5-amino-1-(5-phospho-beta-D-ribosyl)imidazole-4-carboxamide + L-glutamate + H(+) [RHEA:24793]
  L-glutamine + H2O = L-glutamate + NH4(+) [RHEA:15889]
Step 7 of 9: histidinol-phosphate transaminase (EC 2.6.1.9). Genes: hisC (Mthe_0312, A0B5Y3), hisC (Mthe_1263, A0B8L8)
  L-histidinol phosphate + 2-oxoglutarate = 3-(imidazol-4-yl)-2-oxopropyl phosphate + L-glutamate [RHEA:23744]
Step 9 of 9: histidinol dehydrogenase (EC 1.1.1.23). Genes: hisD (Mthe_0843, A0B7F8)
  L-histidinol + 2 NAD(+) + H2O = L-histidine + 2 NADH + 3 H(+) [RHEA:20641]

Not placed at a step:
Other members. Genes: Mthe_1585 (A0B9I1)
